Vagococcus lutrae AT03

Carbohydrate-active enzymes of this genome, by CAZy family (locus or protein name [GenBank protein]).
Taxonomy ID: 81947
Lineage: cellular organisms; Bacteria; Bacillati; Bacillota; Bacilli; Lactobacillales; Enterococcaceae; Vagococcus
Glycoside Hydrolases (GH) in 32 proteins; GlycosylTransferases (GT) in 19 proteins; Polysaccharide Lyases (PL) in 2 proteins; Carbohydrate Esterases (CE) in 2 proteins; Carbohydrate-Binding Modules (CBM) in 4 proteins

GH1
  M2901_03985 [UQF71788.1]
  M2901_06775 [UQF70478.1]
  M2901_03225 (LacG) [UQF71640.1]
  M2901_05550 [UQF70252.1]
  M2901_00330 [UQF71133.1]
  M2901_08020 [UQF70701.1]
GH2
  M2901_04010 [UQF71793.1]
GH3
  M2901_05575 (BglX) [UQF70256.1]
GH4
  M2901_08625 [UQF70811.1]
GH13
  M2901_06725 (TreC) [UQF70468.1]
  M2901_09675 [UQF71007.1]
  M2901_09670 [UQF71006.1]
GH18
  M2901_06535 [UQF70430.1]
GH20
  M2901_03965 [UQF71784.1]
GH23
  M2901_09360 [UQF70949.1]
  M2901_05000 [UQF71970.1]
GH29
  M2901_03960 [UQF71783.1]
GH32
  M2901_05790 [UQF70296.1]
GH35
  M2901_01755 [UQF71389.1]
GH36
  M2901_02720 [UQF71569.1]
GH38
  M2901_05865 [UQF70309.1]
GH65
  M2901_09750 [UQF71021.1]
GH73
  M2901_07120 (fragment) [UQF72058.1]
  M2901_02475 [UQF71524.1]
  M2901_00735 [UQF71207.1]
GH84
  M2901_04005 [UQF71792.1]
GH88
  M2901_04550 [UQF71894.1]
GH92
  M2901_05880 [UQF70312.1]
GH125
  M2901_05870 [UQF70310.1]
GH151
  M2901_06685 [UQF70460.1]
GH170
  M2901_05075 [UQF71984.1]
  M2901_09280 [UQF70935.1]
GT2
  M2901_02525 [UQF71533.1]
  M2901_02520 [UQF71532.1]
  M2901_05655 [UQF70271.1]
  M2901_02550 [UQF71536.1]
  M2901_05675 [UQF70275.1]
  M2901_02480 [UQF71525.1]
GT2+GT2
  M2901_02545 [UQF72023.1]
GT4
  M2901_01815 [UQF71400.1]
  M2901_02390 [UQF71507.1]
  M2901_02410 [UQF71511.1]
  M2901_01810 [UQF71399.1]
GT8
  M2901_05555 [UQF72043.1]
GT28
  M2901_07260 (MurG) [UQF70555.1]
GT51
  M2901_01535 [UQF71346.1]
  M2901_09825 [UQF71035.1]
  M2901_09375 [UQF70952.1]
GT119
  M2901_01650 [UQF71369.1]
  M2901_00120 [UQF71094.1]
GTnc
  M2901_02490 [UQF72021.1]
PL12
  M2901_04530 [UQF71890.1]
CE4
  M2901_06790 [UQF70481.1]
CE9
  M2901_06420 (NagA) [UQF70410.1]
CBM50
  M2901_08050 [UQF70707.1]
  M2901_09065 [UQF70894.1]
CBM50+CBM50+CBM50+CBM50+CBM50+CBM50+CBM50
  M2901_07470 [UQF72060.1]
CBM70+PL8
  M2901_04520 [UQF71888.1]